Schizosaccharomyces osmophilus CBS 15793

Carbohydrate-active enzymes of this genome, by CAZy family (locus or protein name [GenBank protein]).
Taxonomy ID: 2545709
Lineage: cellular organisms; Eukaryota; Opisthokonta; Fungi; Dikarya; Ascomycota; Taphrinomycotina; Schizosaccharomycetes; Schizosaccharomycetales; Schizosaccharomycetaceae; Schizosaccharomyces
Glycoside Hydrolases (GH) in 51 proteins; GlycosylTransferases (GT) in 61 proteins; Carbohydrate Esterases (CE) in 1 proteins; Auxiliary Activitys (AA) in 1 proteins; Carbohydrate-Binding Modules (CBM) in 4 proteins

GH5 (3): SOMG_00685 (Exg1) [WBW70725.1]; SOMG_01125 (Exg3) [WBW71253.1]; SOMG_03764 (Exg2) [WBW74440.1]
GH13 (7): SOMG_03541 (Mal1) [WBW73271.1]; SOMG_03685 (Mde5) [WBW73465.1]; SOMG_02901 (Aah2) [WBW73270.1]; SOMG_04645 [WBW74845.1]; SOMG_04393 (Aah3) [WBW74775.1]; SOMG_02531 (Aah1) [WBW74496.1]; SOMG_04823 [WBW74791.1]
GH13+GH13 (1): SOMG_03926 (Meu7) [WBW73296.1]
GH13+GT5 (4): SOMG_00665 (Mok13) [WBW70757.1]; SOMG_00909 (Mok12) [WBW72795.1]; SOMG_02900 (Mok11) [WBW73643.1]; SOMG_04477 (Ags1) [WBW75184.1]
GH15 (2): SOMG_02219 (Meu17) [WBW70823.1]; SOMG_04579 [WBW74834.1]
GH16 (3): SOMG_00853 (Crr1) [WBW70997.1]; SOMG_03702 [WBW74182.1]; SOMG_03288 (Gls1) [WBW74381.1]
GH17 (1): SOMG_04698 (Bgl2) [WBW74736.1]
GH27 (1): SOMG_00081 (Mel1) [WBW71122.1]
GH31 (3): SOMG_00355 (Gls2) [WBW71816.1]; SOMG_00240 (Agl1) [WBW71383.1]; SOMG_05078 (Gto1) [WBW74801.1]
GH32 (1): SOMG_00749 (Suc2) [WBW71252.1]
GH37 (1): SOMG_02174 (Ntp1) [WBW72878.1]
GH38 (1): SOMG_00235 (Ams1) [WBW72721.1]
GH47 (2): SOMG_00776 (Mns1) [WBW71787.1]; SOMG_04677 (Mnl1) [WBW74773.1]
GH63 (1): SOMG_00810 (Ghs1) [WBW72395.1]
GH71 (2): SOMG_03996 (Agn1) [WBW73484.1]; SOMG_01450 (Agn2) [WBW72422.1]
GH72 (3): SOMG_03895 (Gas4) [WBW73973.1]; SOMG_04020 (Gas5) [WBW73409.1]; SOMG_04073 (fragment) [WBW73725.1]
GH72+CBM43 (2): SOMG_03614 (Gas1) [WBW73470.1]; SOMG_02593 (Gas2) (fragment) [WBW74224.1]
GH76 (4): SOMG_02156 (Dfg502) [WBW72486.1]; SOMG_02155 (Dfg501) [WBW72483.1]; SOMG_02678 (Mug191) [WBW73704.1]; SOMG_04269 (Dcw1) [WBW74929.1]
GH81 (1): SOMG_02906 (Eng2) [WBW73645.1]
GH81+CBM52+CBM52+CBM52 (1): SOMG_01763 (Eng1) [WBW72010.1]
GH125 (1): SOMG_03769 (Mug157) [WBW74436.1]
GH128 (1): SOMG_03381 (Asl1) [WBW74152.1]
GH132 (3): SOMG_00672 (Psu2) [WBW70586.1]; SOMG_00345 (Psu1) [WBW70542.1]; SOMG_04889 (Adg3) [WBW75017.1]
GHnc (2): SOMG_01993 (Ecm33) [WBW72643.1]; SOMG_04445 (Meu10) [WBW74666.1]
GT1 (2): SOMG_01970 (Alg14) [WBW71477.1]; SOMG_01862 (Alg13) [WBW72670.1]
GT2 (4): SOMG_00443 (Alg5) [WBW70735.1]; SOMG_00260 (Dpm1) [WBW71103.1]; SOMG_01380 (Chs2) [WBW72103.1]; SOMG_03383 (Chs1) [WBW74150.1]
GT4 (3): SOMG_01294 (Gpi3) [WBW72758.1]; SOMG_00908 (Alg2) [WBW72794.1]; SOMG_02540 (Alg11) [WBW74348.1]
GT5 (1): SOMG_04395 (Mok14) [WBW74938.1]
GT8 (3): SOMG_03369 (Otg1) [WBW73808.1]; SOMG_01053 (Otg3) [WBW72821.1]; SOMG_01052 (Otg2) [WBW72822.1]
GT15 (6): SOMG_05091 (Omh2) [WBW71148.1]; SOMG_00744 (Omh6) (fragment) [WBW71263.1]; SOMG_01219 (Omh1) [WBW72991.1]; SOMG_00914 (Omh5) [WBW72975.1]; SOMG_02452 (Omh4) [WBW72286.1]; SOMG_04779 (Omh3) [WBW74767.1]
GT20 (5): SOMG_00208 (Tps3) [WBW70772.1]; SOMG_02423 (Tps2) [WBW72846.1]; SOMG_03338 (Tps1) [WBW74546.1]; SOMG_04673 (Tpp1) [WBW74776.1]; SOMG_03848 [WBW74396.1]
GT22 (4): SOMG_01673 (Smp3) [WBW70607.1]; SOMG_01385 (Alg12) (fragment) [WBW72106.1]; SOMG_03887 (Alg9) [WBW73915.1]; SOMG_04409 (Gpi10) [WBW75177.1]
GT24 (1): SOMG_02287 (Gpt1) [WBW72150.1]
GT31 (1): SOMG_03221 (Pvg3) [WBW73594.1]
GT32 (5): SOMG_02808 (Imt3) [WBW74451.1]; SOMG_04653 (Pvg2) [WBW74663.1]; SOMG_03933 (Och1) [WBW74343.1]; SOMG_04912 (Imt2) [WBW74808.1]; SOMG_04619 (Imt1) [WBW75163.1]
GT33 (1): SOMG_01785 (Alg1) [WBW71535.1]
GT34 (5): SOMG_01249 (Gmh4) (fragment) [WBW70758.1]; SOMG_04045 (Gmh1) [WBW73817.1]; SOMG_03465 (Gmh3) [WBW73417.1]; SOMG_03745 (Gmh5) [WBW74126.1]; SOMG_04192 (Gma12) [WBW75392.1]
GT39 (3): SOMG_00781 (Ogm2) [WBW70920.1]; SOMG_01831 (Ogm1) [WBW72154.1]; SOMG_03563 (Ogm4) [WBW74206.1]
GT48 (4): SOMG_00273 (Bgs2) [WBW70929.1]; SOMG_03194 (Bgs1) (fragment) [WBW73649.1]; SOMG_03615 (Bgs3) (fragment) [WBW73469.1]; SOMG_04962 (Bgs4) [WBW74872.1]
GT50 (1): SOMG_01088 (Gpi14) [WBW73002.1]
GT57 (2): SOMG_03796 (Alg6) [WBW73242.1]; SOMG_02858 (Alg8) [WBW74081.1]
GT58 (1): SOMG_03645 (Alg3) [WBW74520.1]
GT59 (1): SOMG_01811 (Alg10) [WBW71716.1]
GT62 (2): SOMG_01393 (Anp1) [WBW71887.1]; SOMG_03600 (Mnn9) [WBW74275.1]
GT66 (1): SOMG_02435 (Stt3) [WBW70678.1]
GT76 (1): SOMG_03420 (Gpi18) [WBW73287.1]
CE4 (1): SOMG_04660 (Cda1) [WBW75373.1]
AA1 (1): SOMG_04735 (Fio1) [WBW75531.1]
CBM48 (1): SOMG_04954 (Amk2) [WBW75085.1]